One subsystem of Path2Models BMID000000141759, a genome-scale metabolic model of Dictyostelium discoideum AX4: 3 reactions and 4 genes.
The model assigns no subsystems; reactions are grouped by the KEGG pathway of their KEGG reaction, so a group may be only a fragment of its pathway. Arrows are two-way because the pipeline did not curate directions.

1. (S)-3-Hydroxybutanoyl-CoA hydro-lyase, EC 4.2.1.-, 4.2.1.116, 4.2.1.17, 4.2.1.55
   H2O + crotonoyl-CoA(4-) <-> (S)-3-hydroxybutanoyl-CoA(4-)  (intracellular)
   Genes: echs1
   KEGG R03026

2. (S)-3-Hydroxybutanoyl-CoA:NADP+ oxidoreductase, EC 1.1.1.157, 1.1.1.35
   H(+) + acetoacetyl-CoA(4-) + NADPH <-> (S)-3-hydroxybutanoyl-CoA(4-) + NADP(+)  (intracellular)
   Genes: DDB_G0280465 or DDB_G0272128
   KEGG R01976

3. Acetyl-CoA:acetyl-CoA C-acetyltransferase, EC 2.3.1.16, 2.3.1.9
   CoA + acetoacetyl-CoA(4-) <-> 2 acetyl-CoA(4-)  (intracellular)
   Genes: DDB_G0271544
   KEGG R00238

Genes: echs1, DDB_G0271544, DDB_G0280465, DDB_G0272128

Subsystem: Benzoate degradation